Organism: Collichthys lucidus. Proteins placed by automatic annotation (unreviewed entries).

Sub-pathway: lanosterol from farnesyl diphosphate
Step 1 of 3: squalene synthase (EC 2.5.1.21). Genes: D9C73_009450 (A0A4U5UPD7)
  2 (2E,6E)-farnesyl diphosphate + NADPH + H(+) = squalene + 2 diphosphate + NADP(+) [RHEA:32295]
  2 (2E,6E)-farnesyl diphosphate + NADH + H(+) = squalene + 2 diphosphate + NAD(+) [RHEA:32299]
  presqualene diphosphate + NADH + H(+) = squalene + diphosphate + NAD(+) [RHEA:22228]
  presqualene diphosphate + NADPH + H(+) = squalene + diphosphate + NADP(+) [RHEA:22232]
  2 (2E,6E)-farnesyl diphosphate = presqualene diphosphate + diphosphate [RHEA:22672]

Pathway: lanosterol biosynthesis (terpene metabolism) in Collichthys lucidus.
